Organism: Thioploca ingrica. Proteins placed by automatic annotation (unreviewed entries).

Sub-pathway: UDP-alpha-D-glucuronate from UDP-alpha-D-glucose
Step 1 of 1: UDP-glucose 6-dehydrogenase (EC 1.1.1.22). Genes: THII_1754 (A0A090BV12)
  UDP-alpha-D-glucose + 2 NAD(+) + H2O = UDP-alpha-D-glucuronate + 2 NADH + 3 H(+) [RHEA:23596]

Pathway: UDP-alpha-D-glucuronate biosynthesis (nucleotide-sugar biosynthesis) in Thioploca ingrica.
